MapMan bin: Phytohormone action > signalling peptides > NCRP (non-cysteine-rich-peptide) category > CEP-peptide activity > CEP-precursor polypeptide
Species: Chenopodium quinoa
Database: MapMan bin assignment (MapMan store resource 546)
Identifier: 11.10.1.3.1
Parent bin: Phytohormone action > signalling peptides > NCRP (non-cysteine-rich-peptide) category > CEP-peptide activity

Genes assigned to this bin (5):
aur62001951-ra, aur62019592-ra, aur62039479-ra, aur62003856-ra, aur62037560-ra
